Glyoxylate and dicarboxylate metabolism - Paeniglutamicibacter sp. Y32M11
KEGG pathway paey00630
Organism: Paeniglutamicibacter sp. Y32M11 (Prokaryotes > Bacteria > Actinomycetota > Paeniglutamicibacter)
Projected from a reference pathway through KEGG orthologs, so not all of it need apply to this organism.
Class: Metabolism > Carbohydrate metabolism

[Glyoxylate cycle (module M00012, complete in this genome)]
(1) Acetyl-CoA + Oxaloacetate <=> Citrate. Citrate + CoA <=> Acetyl-CoA + H2O + Oxaloacetate (R00351, EC 2.3.3.1, 2.3.3.5). Catalysed by citrate synthase: KUF55_11835; 2-methylcitrate synthase: KUF55_06045.
(2) Citrate <=> cis-Aconitate. Citrate <=> cis-Aconitate + H2O (R01325, EC 4.2.1.3). Catalysed by aconitate hydratase A / 2-methylisocitrate dehydratase: acnA (KUF55_06895).
(3) cis-Aconitate <=> Isocitrate. Isocitrate <=> cis-Aconitate + H2O (R01900, EC 4.2.1.3). Catalysed by aconitate hydratase A / 2-methylisocitrate dehydratase: acnA.
(4) Isocitrate => Glyoxylate. Isocitrate <=> Succinate + Glyoxylate (R00479, EC 4.1.3.1). Catalysed by isocitrate/methylisocitrate lyase: aceA (KUF55_01420).
(5) Acetyl-CoA + Glyoxylate <=> (S)-Malate. (S)-Malate + CoA <=> Acetyl-CoA + H2O + Glyoxylate (R00472, EC 2.3.3.9). Catalysed by malate synthase: aceB (KUF55_01415), aceB (KUF55_18055).
(6) (S)-Malate <=> Oxaloacetate. (S)-Malate + NAD+ <=> Oxaloacetate + NADH + H+ (R00342, EC 1.1.1.37). Catalysed by malate dehydrogenase: KUF55_13645.

[Photorespiration (module M00532, partly present)]
(1) D-Ribulose 1,5-bisphosphate => 2-Phosphoglycolate + 3-Phospho-D-glycerate. Reaction R03140. No gene is listed for this step.
(2) 2-Phosphoglycolate => Glycolate. 2-Phosphoglycolate + H2O <=> Glycolate + Orthophosphate (R01334, EC 3.1.3.18). Catalysed by phosphoglycolate phosphatase: KUF55_07490.
(3) Glycolate + Oxygen <=> Glyoxylate + Hydrogen peroxide (R00475, EC 1.1.3.15). Catalysed by glycolate dehydrogenase FAD-linked subunit: KUF55_02290.
(4) Hydrogen peroxide => Oxygen. 2 Hydrogen peroxide <=> Oxygen + 2 H2O (R00009, EC 1.11.1.6). Catalysed by catalase: KUF55_08920, KUF55_12705.
(5) From the product of step 3: Glyoxylate + L-Glutamate => 2-Oxoglutarate + Glycine. Glycine + 2-Oxoglutarate <=> Glyoxylate + L-Glutamate (R00372, EC 2.6.1.44, 2.6.1.-). Catalysed by alanine-glyoxylate transaminase / serine-glyoxylate transaminase / serine-pyruvate transaminase: KUF55_16015; 2-aminoadipate transaminase: KUF55_15550.
Alternative to step 5: Glyoxylate => Glycine. L-Alanine + Glyoxylate <=> Pyruvate + Glycine (R00369, EC 2.6.1.44, 2.6.1.-). Catalysed by alanine-glyoxylate transaminase / serine-glyoxylate transaminase / serine-pyruvate transaminase: KUF55_16015; 2-aminoadipate transaminase: KUF55_15550.
(6) Glycine => L-Serine. 5,10-Methylenetetrahydrofolate + Glycine + H2O <=> Tetrahydrofolate + L-Serine (R00945, EC 2.1.2.1). Catalysed by glycine hydroxymethyltransferase: KUF55_02925, KUF55_03515, KUF55_14005.
(7) L-Serine + Glyoxylate <=> Hydroxypyruvate + Glycine (R00588, EC 2.6.1.45). Catalysed by alanine-glyoxylate transaminase / serine-glyoxylate transaminase / serine-pyruvate transaminase: KUF55_16015.
(8) Hydroxypyruvate => D-Glycerate. D-Glycerate + NAD+ <=> Hydroxypyruvate + NADH + H+ (R01388, EC 1.1.1.26). Catalysed by glyoxylate reductase: KUF55_18375.
(9) D-Glycerate => 3-Phospho-D-glycerate. Reaction R01514. No gene is listed for this step.
(10) From the product of step 7: Glycine => Ammonia. Glycine + Tetrahydrofolate + NAD+ <=> 5,10-Methylenetetrahydrofolate + Ammonia + CO2 + NADH + H+ (R01221, EC 1.4.1.27). Catalysed by glycine cleavage system P protein (glycine dehydrogenase): gcvP (KUF55_14020); dihydrolipoyl dehydrogenase: lpdA (KUF55_06750); glycine cleavage system T protein (aminomethyltransferase): gcvT (KUF55_14015); glycine cleavage system H protein: gcvH (KUF55_14010).

[Further reactions]
Acetyl-CoA => Acetoacetyl-CoA. 2 Acetyl-CoA <=> CoA + Acetoacetyl-CoA (R00238, EC 2.3.1.9). Catalysed by acetyl-CoA C-acetyltransferase: KUF55_08795, KUF55_09595, KUF55_14285, KUF55_17050, KUF55_17855, KUF55_17890.
Propanoyl-CoA => (S)-Methylmalonyl-CoA. ATP + Propanoyl-CoA + HCO3- <=> ADP + Orthophosphate + (S)-Methylmalonyl-CoA (R01859, EC 6.4.1.3). Catalysed by acetyl-CoA/propionyl-CoA/long-chain acyl-CoA carboxylase, biotin carboxylase, biotin carboxyl carrier protein: KUF55_04170, KUF55_15040; propionyl-CoA/long-chain acyl-CoA carboxylase carboxyl transferase subunit: KUF55_04225.
Glyoxylate => 2-Hydroxy-3-oxopropanoate. 2 Glyoxylate <=> 2-Hydroxy-3-oxopropanoate + CO2 (R00013, EC 4.1.1.47). Catalysed by tartronate-semialdehyde synthase: gcl (KUF55_17700).
2-Oxoglutarate + Glyoxylate => 2-Hydroxy-3-oxoadipate. 2-Hydroxy-3-oxoadipate + CO2 <=> 2-Oxoglutarate + Glyoxylate (R00474, EC 2.2.1.5). Catalysed by multifunctional 2-oxoglutarate metabolism enzyme: KUF55_11465.
Glycolate => Glyoxylate. Glycolate + Acceptor <=> Glyoxylate + Reduced acceptor (R00476, EC 1.1.99.14). Catalysed by glycolate dehydrogenase FAD-linked subunit: KUF55_02290.
Glycolate <=> Glyoxylate. Glycolate + NAD+ <=> Glyoxylate + NADH + H+ (R00717, EC 1.1.1.26). Catalysed by glyoxylate reductase: KUF55_18375.
L-Glutamate => L-Glutamine. ATP + L-Glutamate + Ammonia <=> ADP + Orthophosphate + L-Glutamine (R00253, EC 6.3.1.2). Catalysed by glutamine synthetase: glnA (KUF55_06690), glnA (KUF55_06705).
Hydroxypyruvate <=> 2-Hydroxy-3-oxopropanoate (R01394, EC 5.3.1.22). Catalysed by hydroxypyruvate isomerase: KUF55_02705, KUF55_17710.
D-Glycerate <=> 2-Hydroxy-3-oxopropanoate. D-Glycerate + NAD+ <=> 2-Hydroxy-3-oxopropanoate + NADH + H+ (R01745, EC 1.1.1.60). Catalysed by 2-hydroxy-3-oxopropionate reductase: KUF55_15200, KUF55_17705.
D-Glycerate <=> 2-Hydroxy-3-oxopropanoate. D-Glycerate + NADP+ <=> 2-Hydroxy-3-oxopropanoate + NADPH + H+ (R01747, EC 1.1.1.60). Catalysed by 2-hydroxy-3-oxopropionate reductase: KUF55_15200, KUF55_17705.
D-Glycerate => 2-Phospho-D-glycerate. D-Glycerate + ATP <=> 2-Phospho-D-glycerate + ADP (R08572, EC 2.7.1.165). Catalysed by glycerate 2-kinase: KUF55_16480, KUF55_17025, KUF55_17695, KUF55_18380.
Acetate => Acetyl-CoA. ATP + Acetate + CoA <=> AMP + Diphosphate + Acetyl-CoA (R00235, EC 6.2.1.1). Catalysed by acetyl-CoA synthetase: KUF55_00820, acs (KUF55_01085), acs (KUF55_13380).
N-Formylderivatives => Formate. 10-Formyltetrahydrofolate + H2O <=> Formate + Tetrahydrofolate (R00944, EC 3.5.1.10). Catalysed by formyltetrahydrofolate deformylase: purU (KUF55_01325), purU (KUF55_03505).

[Modules complete in this genome]
Glyoxylate cycle (M00012)
Glycine cleavage system (M00621)
